Transport, extracellular in Arthrospira platensis NIES 39
Subsystem of EMBL GEMs Arthrospira platensis NIES 39, a genome-scale metabolic model of Arthrospira platensis NIES 39. It holds 27 reactions and 9 genes.
The model file names no subsystems; reactions are grouped by the subsystem or pathway that their identifiers have in BiGG, VMH, KEGG or MetaCyc, so a group may be only a fragment of its pathway.

- Acetaldehyde [extracellular space] ⇌ Acetaldehyde [cytosol]. Acetaldehyde reversible transport, spontaneous (no gene).
- L-Alanine [extracellular space] + H+ [extracellular space] ⇌ L-Alanine [cytosol] + H+ [cytosol]. L alanine reversible transport via proton symport, encoded by WP_006617980.1.
- L-Alanine [extracellular space] + Sodium [extracellular space] → L-Alanine [cytosol] + Sodium [cytosol]. Alanine-Sodium symporter, encoded by WP_006617980.1.
- 1,5-Diaminopentane [cytosol] + H+ [extracellular space] + L-Lysine [extracellular space] → H+ [cytosol] + L-Lysine [cytosol] + 1,5-Diaminopentane [extracellular space]. Lysine/Cadaverine antiporter, no gene assigned.
- Choline [extracellular space] + H+ [extracellular space] ⇌ Choline [cytosol] + H+ [cytosol]. Choline transport via proton symport, no gene assigned.
- CO2 [extracellular space] ⇌ CO2 [cytosol]. CO2 transporter via diffusion, spontaneous (no gene).
- Deoxyadenosine [extracellular space] + H+ [extracellular space] → Deoxyadenosine [cytosol] + H+ [cytosol]. Deoxyadenosine transport in via proton symport, encoded by WP_014276254.1.
- ATP [cytosol] + H2O [cytosol] + Meso-2,6-Diaminoheptanedioate [extracellular space] → Meso-2,6-Diaminoheptanedioate [cytosol] + ADP [cytosol] + H+ [cytosol] + Phosphate [cytosol]. M-diaminopimelic acid ABC transport, no gene assigned.
- Deoxycytidine [extracellular space] + H+ [extracellular space] → Deoxycytidine [cytosol] + H+ [cytosol]. Deoxycytidine transport in via proton symport, encoded by WP_014276254.1.
- Deoxyuridine [extracellular space] + H+ [extracellular space] → Deoxyuridine [cytosol] + H+ [cytosol]. Deoxyuridine transport in via proton symport, encoded by WP_014276254.1.
- D-Glyceraldehyde [extracellular space] ⇌ D-Glyceraldehyde [cytosol]. Glyceraldehyde facilitated diffusion, no gene assigned.
- Glycine [extracellular space] + H+ [extracellular space] ⇌ Glycine [cytosol] + H+ [cytosol]. Glycine reversible transport via proton symport, encoded by WP_006617980.1.
- Guanine [extracellular space] + H+ [extracellular space] → Guanine [cytosol] + H+ [cytosol]. Guanine reversible transport via proton symport, encoded by WP_006618502.1.
- H2O [extracellular space] ⇌ H2O [cytosol]. H2O transport via diffusion, spontaneous (no gene).
- Hydrogen sulfide [extracellular space] ⇌ Hydrogen sulfide [cytosol]. H2St, spontaneous (no gene).
- H+ [extracellular space] + Hypoxanthine [extracellular space] → H+ [cytosol] + Hypoxanthine [cytosol]. Hypoxanthine reversible transport via proton symport, encoded by WP_006618502.1.
- H+ [extracellular space] + Potassium [extracellular space] → H+ [cytosol] + Potassium [cytosol]. Potassium reversible transport  via proton symport, encoded by WP_006620188.1.
- H+ [extracellular space] + L-Lactate [extracellular space] ⇌ H+ [cytosol] + L-Lactate [cytosol]. L lactate reversible transport via proton symport, no gene assigned.
- Sodium [cytosol] + H+ [extracellular space] → H+ [cytosol] + Sodium [extracellular space]. Sodium proton antiporter  HNA is 11, encoded by WP_014277492.1.
- Ammonium [extracellular space] ⇌ Ammonium [cytosol]. Ammonia reversible transport, spontaneous (no gene).
- O2 [extracellular space] ⇌ O2 [cytosol]. O2 transport  diffusion, spontaneous (no gene).
- H+ [extracellular space] + Phosphate [extracellular space] ⇌ H+ [cytosol] + Phosphate [cytosol]. Phosphate reversible transport via symport, encoded by WP_014274160.1 or WP_014276789.1.
- H+ [extracellular space] + L-Proline [extracellular space] ⇌ H+ [cytosol] + L-Proline [cytosol]. L proline reversible transport via proton symport, encoded by WP_006620202.1.
- Pyridoxine [extracellular space] ⇌ Pyridoxine [cytosol]. Pyridoxine transport via diffusion, no gene assigned.
- 2 Sodium [extracellular space] + Sulfate [extracellular space] → 2 Sodium [cytosol] + Sulfate [cytosol]. SO4t4 2, encoded by WP_006619814.1.
- Spermidine [cytosol] + H+ [extracellular space] → H+ [cytosol] + Spermidine [extracellular space]. Spermidine transport out via proton antiport, no gene assigned.
- H+ [extracellular space] + Uridine [extracellular space] → H+ [cytosol] + Uridine [cytosol]. Uridine transport in via proton symport, encoded by WP_014276254.1.